Taurine and hypotaurine metabolism in Gallus gallus
Subsystem of Path2Models BMID000000141254, a genome-scale metabolic model of Gallus gallus. It holds 7 reactions and 12 genes.
The model assigns no subsystems; reactions are grouped by the KEGG pathway of their KEGG reaction, so a group may be only a fragment of its pathway. Arrows are two-way because the pipeline did not curate directions.

reaction | equation | compartment | EC | gene rule | PMID
MNXR32818_i: L-glutamate:NAD+ oxidoreductase (deaminating) | H2O + NAD(+) + L-glutamate <=> H(+) + NADH(2-) + NH4(+) + 2-oxoglutarate | intracellular | 1.4.1.2, 1.4.1.3, 1.4.1.4 | GLUD2 | -
MNXR621_i: L-Alanine:NAD+ oxidoreductase (deaminating) | H2O + L-alanine zwitterion + NAD(+) <=> H(+) + NADH(2-) + NH4(+) + pyruvate | intracellular | 1.4.1.1 | GPT2 or AGXT2 or AGXT | -
MNXR1352_i: L-Cysteine:oxygen oxidoreductase | H(+) + 3-sulfino-L-alanine <=> dioxygen + L-cysteine zwitterion | intracellular | 1.13.11.20 | CDO1 | -
MNXR3211_i: 3-Sulfo-L-alanine carboxy-lyase (taurine-forming) | H(+) + L-cysteate(1-) <=> CO(2) + taurine | intracellular | 4.1.1.-, 4.1.1.15, 4.1.1.29 | CSAD or GAD2 or GAD1 | -
MNXR215_i: 3-Sulfino-L-alanine carboxy-lyase | H(+) + 3-sulfino-L-alanine <=> CO(2) + hypotaurine zwitterion | intracellular | 4.1.1.15, 4.1.1.29 | CSAD or GAD2 or GAD1 | -
MNXR35903_i: Choloyl-CoA:glycine N-choloyltransferase | taurine + choloyl-CoA <=> CoA + Taurocholate | intracellular | 2.3.1.65 | BAAT | -
MNXR59275_i: (5-L-glutamyl)-peptide:taurine 5-glutamyltransferase | taurine + (5-L-Glutamyl)-peptide <=> a peptide + 5-Glutamyl-taurine | intracellular | 2.3.2.2 | GGT5 or GGT2 or GGT7 | -

Genes: BAAT, GLUD2, CDO1, CSAD, GAD2, GAD1, GGT5, GGT2, GGT7, GPT2, AGXT2, AGXT